7,8-dihydroneopterin triphosphate biosynthesis in Tenacibaculum adriaticum

Class: Cofactor biosynthesis. Proteins placed by automatic annotation (unreviewed entries).

Sub-pathway: 7,8-dihydroneopterin triphosphate from GTP
Step 1 of 1: GTP cyclohydrolase I (EC 3.5.4.16). Genes: folE (C7447_10497, A0A5S5DNF0), folE (C7447_103434, A0A5S5DQN2)
  GTP + H2O = 7,8-dihydroneopterin 3'-triphosphate + formate + H(+) [RHEA:17473]
